One subsystem of 2060066.9 (emmamglass/ProbioticsAndWomensHealth), a genome-scale metabolic model of Chimaeribacter arupi: 11 reactions and 17 genes.
The model file names no subsystems; reactions are grouped by the subsystem or pathway that their identifiers have in BiGG, VMH, KEGG or MetaCyc, so a group may be only a fragment of its pathway.
Gene identifiers with a prefix, such as mew:MSWAN_0206, appear to be sequence matches in KEGG and can belong to other species.

reaction | equation | compartment | EC | gene rule | PMID
(2S)-Lactyl-2-Diphospho-5'-Guanosine:7,8-Didemethyl-8-Hydroxy-5-Deazariboflavin Lactylphosphotransferase | 7,8-didemethyl-8-hydroxy-5-deazariboflavin + lactyl-(2)-diphospho-(5')-guanosine => 10-[(2S,3S,4R)-5-{[(1S)-1-carboxylatoethyl phosphonato]oxy}-2,3,4-trihydroxypentyl]-8-hydroxy- 2,4-dioxo-2H,3H,4H,10H-pyrimido[4,5-b]quinolin-3-ide + GMP + H+ | cytosol | 2.7.8.28 | mew:MSWAN_0206 | -
L-glutamate:coenzyme gamma-F420-2 (ADP-forming) | Coenzyme F420 + ATP + L-Glutamate => 5-O-({[(2S)-1-{[(1S)-1-carboxylato-4-{[(1S)-1-carboxylato-4-{[(1S)-1,3-dicarboxylatopropyl]amino}-4-oxobutyl]amino}-4-oxobutyl]amino}-1-oxopropan-2-yl]oxy}phosphinato)-1-deoxy-1-(8-hydroxy-2,4-dioxo-2H-pyrimido[4,5-b]quinolin-3-id-10(4H)-yl)-D-ribitol + ADP + Phosphate + H+ | cytosol | 6.3.2.32 | fpl:Ferp_2172 | -
Fructose-Bisphosphate Aldolase, Putative | Glycerone-phosphate + Glyceraldehyde3-phosphate <=> D-fructose-1,6-bisphosphate | cytosol | 4.1.2.13 | cmw:AFK63_02235 or sfg:AV650_24190 | -
Fructose-1,6-Bisphosphatase, Putative / D-Fructose-1,6-Bisphosphate 1-Phosphohydrolase, Putative / Fbpase, Putative | H2O + D-fructose-1,6-bisphosphate <=> Phosphate + D-fructose-6-phosphate | cytosol | 3.1.3.11 | sof:NCTC11214_01139 or smar:SM39_4623 | -
Phosphofructokinase | ATP + D-fructose-6-phosphate <=> ADP + H+ + D-fructose-1,6-bisphosphate | cytosol | 2.7.1.11 | sfw:WN53_07110 | -
RXN-2962 | S-(Hydroxymethyl)glutathione + NAD <=> S-Formylglutathione + NADH + H+ | cytosol | 1.-.-.-, 1.1.1.284 | ddl:Desdi_2924 or serf:L085_20795 or sli:Slin_4200 | -
S-FORMYLGLUTATHIONE-HYDROLASE-RXN | H2O + S-Formylglutathione <=> GSH + Formate + H+ | cytosol | 3.1.2.12 | ymo:HRD69_12725 | -
Formate dehydrogenase (NADP+) | Formate + NADP => NADPH + CO2 | cytosol | 1.17.1.10, 1.2.1.43 | daf:Desaf_1699 or dao:Desac_2111 | -
rxn07849 | Formylmethanofuran + H2O <=> Methanofuran + Formate | cytosol | 1.2.99.5 | afg:AFULGI_00004370 | -
5,10-methylenetetrahydromethanopterin:glycine hydroxymethyltransferase | H4MPT + L-Serine <=> 5,10-Methylenetetrahydromethanopterin + H2O + Glycine | cytosol | 2.1.2.-, 2.1.2.1 | aji:C0Z10_10315 or serm:CLM71_17905 | -
Coenzyme B:coenzyme M:methanophenazine oxidoreductase | CoM-S-S-CoB + Dihydromethanophenazine <=> HTP + Methanophenazine + CoM | cytosol | 1.8.98.1 | mhaz:BHR79_08975 | -

Subsystem: Methane metabolism